EMBL GEMs Alicyclobacillus acidocaldarius subsp acidocaldarius DSM 446: Transport
Organism: Alicyclobacillus acidocaldarius subsp acidocaldarius DSM 446
65 reactions and 59 genes.
The model file names no subsystems; reactions are grouped by the subsystem or pathway that their identifiers have in BiGG, VMH, KEGG or MetaCyc, so a group may be only a fragment of its pathway.

1. 2 Phosphoglycolate transport inout via proton symport (2PGLYCt6)
   H+ [extracellular space] + 2-Phosphoglycolate [extracellular space] ⇌ 2-Phosphoglycolate [cytosol] + H+ [cytosol]

2. L arabinitol transport via passive diffusion (ABTt_1)
   L Arabinitol [extracellular space] ⇌ L Arabinitol [cytosol]

3. L-arabinose transport via ABC system (ARBabc), EC 3.6.3.17
   ATP [cytosol] + H2O [cytosol] + L-Arabinose [extracellular space] → ADP [cytosol] + L-Arabinose [cytosol] + H+ [cytosol] + Phosphate [cytosol]
   Genes: WP_012810586.1

4. L-arabinose transport via proton symport (ARBt2r)
   L-Arabinose [extracellular space] + H+ [extracellular space] ⇌ L-Arabinose [cytosol] + H+ [cytosol]
   Genes: WP_012810057.1 or WP_012812104.1

5. Beta Alanine transport in via proton symport (BALAt2r)
   Beta-Alanine [extracellular space] + H+ [extracellular space] → Beta-Alanine [cytosol] + H+ [cytosol]
   Genes: WP_012811769.1

6. Butanesulfonate transport via ABC system (BUTSabc)
   ATP [cytosol] + H2O [cytosol] + Butanesulfonate [extracellular space] → ADP [cytosol] + H+ [cytosol] + Phosphate [cytosol] + Butanesulfonate [cytosol]

7. Calcium efflux  via ABC system (CA2abc1), EC 3.6.3, 3.6.3.8
   ATP [cytosol] + Calcium [cytosol] + H2O [cytosol] → ADP [cytosol] + H+ [cytosol] + Phosphate [cytosol] + Calcium [extracellular space]
   Genes: WP_012810679.1

8. Calcium transport inout via proton antiporter (CAt4)
   Calcium [cytosol] + H+ [extracellular space] ⇌ H+ [cytosol] + Calcium [extracellular space]
   Genes: WP_041707475.1

9. Cadminum transport out via antiport (CD2t4)
   Cadmium [cytosol] + H+ [extracellular space] + Potassium [extracellular space] → H+ [cytosol] + Potassium [cytosol] + Cadmium [extracellular space]
   Genes: WP_012810499.1

10. Citrate transport in via Ni complex (CITt12)
   Citrate [extracellular space] + H+ [extracellular space] + Nickel [extracellular space] → Citrate [cytosol] + H+ [cytosol] + Nickel [cytosol]

11. Copper export via ATPase (Cut1), EC 3.6.3.4
   ATP [cytosol] + Cu2+ [cytosol] + H2O [cytosol] → ADP [cytosol] + H+ [cytosol] + Phosphate [cytosol] + Cu2+ [extracellular space]
   Genes: WP_012810490.1 or WP_012810491.1 or WP_012811865.1

12. Cys Gly transport in via symport (CYSGLYt2ir)
   Cys-Gly [extracellular space] + H+ [extracellular space] → Cys-Gly [cytosol] + H+ [cytosol]

13. Dodecanoate transport via proton symport (DDCAt2pp)
   Dodecanoate (n-C12:0) [periplasm] + H+ [periplasm] → Dodecanoate (n-C12:0) [cytosol] + H+ [cytosol]

14. Dihydroxyacetone transport via facilitated diffusion (DHAt)
   Dihydroxyacetone [extracellular space] ⇌ Dihydroxyacetone [cytosol]

15. Ethanesulfonate transport via ABC system (ETHSabc)
   ATP [cytosol] + H2O [cytosol] + Ethanesulfonate [extracellular space] → ADP [cytosol] + H+ [cytosol] + Phosphate [cytosol] + Ethanesulfonate [cytosol]

16. Iron (II) transport via ABC system (FE2abc)
   ATP [cytosol] + H2O [cytosol] + Fe2+ [extracellular space] → ADP [cytosol] + Fe2+ [cytosol] + H+ [cytosol] + Phosphate [cytosol]
   Genes: WP_012812134.1

17. Ferric iron uptake, plasma membrane (FE3t)
   Fe3+ [extracellular space] → Fe3+ [cytosol]
   Genes: WP_012811631.1

18. Iron  III  dicitrate transport via ABC system (FEDCabc)
   ATP [cytosol] + H2O [cytosol] + 2 Citrate [extracellular space] + Fe3+ [extracellular space] → ADP [cytosol] + 2 Citrate [cytosol] + Fe3+ [cytosol] + H+ [cytosol] + Phosphate [cytosol]
   Genes: WP_012810254.1 and WP_012811233.1

19. Formate transport in via proton symport (FORt2)
   Formate [extracellular space] + H+ [extracellular space] → Formate [cytosol] + H+ [cytosol]
   Genes: WP_012810239.1

20. D-fructose transport via PEP:Pyr PTS (FRUpts)
   Phosphoenolpyruvate [cytosol] + D-Fructose [extracellular space] → D-Fructose 1-phosphate [cytosol] + Pyruvate [cytosol]
   Genes: WP_012810286.1 or (WP_012809663.1 and WP_012809664.1 and WP_012810286.1)

21. D-galactose transport via ABC system (GALabc), EC 3.6.3.17
   ATP [cytosol] + H2O [cytosol] + D-Galactose [extracellular space] → ADP [cytosol] + D-Galactose [cytosol] + H+ [cytosol] + Phosphate [cytosol]
   Genes: WP_012812076.1 and WP_012812077.1 and WP_049763321.1

22. D galactose transport in via proton symport (GALt2)
   D-Galactose [extracellular space] + H+ [extracellular space] → D-Galactose [cytosol] + H+ [cytosol]
   Genes: WP_012812104.1

23. Galactitol transport via PEP:Pyr PTS (GALTpts)
   Phosphoenolpyruvate [cytosol] + Galactitol [extracellular space] → Galactitol 1-phosphate [cytosol] + Pyruvate [cytosol]

24. D-galacturonate transport via proton symport, reversible (GALURt2r)
   D-Galacturonate [extracellular space] + H+ [extracellular space] ⇌ D-Galacturonate [cytosol] + H+ [cytosol]
   Genes: WP_012811742.1 or WP_012812018.1

25. D-glucose transport via ABC system (GLCabc), EC 3.6.3.17
   ATP [cytosol] + H2O [cytosol] + D-Glucose [extracellular space] → ADP [cytosol] + D-Glucose [cytosol] + H+ [cytosol] + Phosphate [cytosol]
   Genes: WP_012812076.1 and WP_012812077.1 and WP_049763321.1

26. D gluconate transport via proton symport (GLCNt2ir)
   H+ [extracellular space] + D Gluconate [extracellular space] → H+ [cytosol] + D Gluconate [cytosol]

27. D-glucuronate transport via proton symport, reversible (GLCURt2r)
   D-Glucuronate [extracellular space] + H+ [extracellular space] ⇌ D-Glucuronate [cytosol] + H+ [cytosol]
   Genes: WP_012811742.1 or WP_012812018.1

28. Glucan transport via ATP transporter (GLUCAN2abc)
   ATP [cytosol] + H2O [cytosol] + Beta-1,3/1,4-glucan (Barley, n=6, Glc beta1->3,4 Glc) [extracellular space] → ADP [cytosol] + H+ [cytosol] + Phosphate [cytosol] + Beta-1,3/1,4-glucan (Barley, n=6, Glc beta1->3,4 Glc) [cytosol]

29. Glucan transport via ATP transporter (GLUCANabc)
   ATP [cytosol] + H2O [cytosol] + Beta-1,3/1,4-glucan (Barley, n=4, Glc beta1->3,4 Glc) [extracellular space] → ADP [cytosol] + H+ [cytosol] + Phosphate [cytosol] + Beta-1,3/1,4-glucan (Barley, n=4, Glc beta1->3,4 Glc) [cytosol]

30. Glycine betaine transport via proton symport, reversible (GLYBt2r)
   Glycine betaine [extracellular space] + H+ [extracellular space] ⇌ Glycine betaine [cytosol] + H+ [cytosol]

31. Sn-Glycerol 3-phosphate transport via ABC system (GLYC3Pabc), EC 3.6.3.20
   ATP [cytosol] + H2O [cytosol] + Glycerol 3-phosphate [extracellular space] → ADP [cytosol] + Glycerol 3-phosphate [cytosol] + H+ [cytosol] + Phosphate [cytosol]
   Genes: WP_012809532.1 and WP_012810307.1 and WP_041707319.1

32. Hexadecanoate transport via proton symport (HDCAt2pp)
   H+ [periplasm] + Hexadecanoate (n-C16:0) [periplasm] → H+ [cytosol] + Hexadecanoate (n-C16:0) [cytosol]
   Genes: WP_012811978.1

33. Hexanesulfonate transport via ABC system (HEXSabc)
   ATP [cytosol] + H2O [cytosol] + Hexanesulfonate [extracellular space] → ADP [cytosol] + H+ [cytosol] + Phosphate [cytosol] + Hexanesulfonate [cytosol]

34. L histidine reversible transport via proton symport (HISt2r)
   H+ [extracellular space] + L-Histidine [extracellular space] ⇌ H+ [cytosol] + L-Histidine [cytosol]
   Genes: WP_012809758.1

35. Inositol transport in via proton symport (INSTt2)
   H+ [extracellular space] + Myo-Inositol [extracellular space] ⇌ H+ [cytosol] + Myo-Inositol [cytosol]
   Genes: WP_012810132.1

36. Isethionate transport via ABC system (ISTNTabc)
   ATP [cytosol] + H2O [cytosol] + Isethionate [extracellular space] → ADP [cytosol] + H+ [cytosol] + Phosphate [cytosol] + Isethionate [cytosol]

37. Potassium ABC transporter (Kabc), EC 3.6.3.12
   ATP [cytosol] + H2O [cytosol] + Potassium [extracellular space] → ADP [cytosol] + H+ [cytosol] + Potassium [cytosol] + Phosphate [cytosol]
   Genes: WP_012809688.1 and WP_012809689.1 and WP_012809690.1

38. Lactose transport via ABC system (import) (LCTSabc)
   ATP [cytosol] + H2O [cytosol] + Lactose [extracellular space] → ADP [cytosol] + H+ [cytosol] + Lactose [cytosol] + Phosphate [cytosol]
   Genes: (WP_008336847.1 and WP_012810192.1 and WP_012810193.1) or (WP_012811705.1 and WP_012811706.1 and WP_012811707.1)

39. Laminoribiose transport via ABC-transporter (LMN2abc)
   ATP [cytosol] + H2O [cytosol] + Laminaribiose [extracellular space] → ADP [cytosol] + H+ [cytosol] + Phosphate [cytosol] + Laminaribiose [cytosol]
   Genes: WP_012812076.1 and WP_012812077.1 and WP_049763321.1

40. L lysine transport out via proton antiport reversible (LYSt3r)
   L-Lysine [cytosol] + H+ [extracellular space] → H+ [cytosol] + L-Lysine [extracellular space]
   Genes: WP_012809506.1

41. D malate transport in via proton symport (MAL_Dt2)
   H+ [extracellular space] + D-Malate [extracellular space] → H+ [cytosol] + D-Malate [cytosol]

42. Maltose transport via ABC system (MALTabc), EC 3.6.3.19
   ATP [cytosol] + H2O [cytosol] + Maltose [extracellular space] → ADP [cytosol] + H+ [cytosol] + Maltose [cytosol] + Phosphate [cytosol]
   Genes: WP_012812076.1 and WP_012812077.1 and WP_049763321.1

43. Maltotriose transport via ABC system (MALTTRabc), EC 3.6.3
   ATP [cytosol] + H2O [cytosol] + Maltotriose [extracellular space] → ADP [cytosol] + H+ [cytosol] + Maltotriose [cytosol] + Phosphate [cytosol]
   Genes: WP_012812076.1 and WP_012812077.1 and WP_049763321.1

44. D-mannose transport via PEP:Pyr PTS (MANpts)
   Phosphoenolpyruvate [cytosol] + D-Mannose [extracellular space] → D-Mannose 6-phosphate [cytosol] + Pyruvate [cytosol]
   Genes: WP_012809663.1 and WP_012809664.1 and WP_012810283.1

45. Melibiose transport via ABC system (import) (MELIBabc)
   ATP [cytosol] + H2O [cytosol] + Melibiose [extracellular space] → ADP [cytosol] + H+ [cytosol] + Melibiose [cytosol] + Phosphate [cytosol]
   Genes: WP_012812076.1 and WP_012812077.1 and WP_049763321.1

46. Mannitol transport via PEP:Pyr PTS (MNLpts)
   Phosphoenolpyruvate [cytosol] + D-Mannitol [extracellular space] → D-Mannitol 1-phosphate [cytosol] + Pyruvate [cytosol]
   Genes: WP_012809659.1 and WP_012809663.1 and WP_012809664.1

47. Manganese transport in via proton symport (MNt2)
   H+ [extracellular space] + Mn2+ [extracellular space] → H+ [cytosol] + Mn2+ [cytosol]
   Genes: WP_012810949.1 or WP_012811457.1 or WP_041707889.1

48. Ammonia ireversible transport (periplasm) (NH4tpp_1)
   H+ [periplasm] + Ammonium [periplasm] → H+ [cytosol] + Ammonium [cytosol]
   Genes: WP_012812097.1

49. Octadecanoate transport via proton symport (OCDCAt2)
   H+ [extracellular space] + Octadecanoate (n-C18:0) [extracellular space] → H+ [cytosol] + Octadecanoate (n-C18:0) [cytosol]

50. Octadecanoate transport via proton symport (OCDCAt2pp)
   H+ [periplasm] + Octadecanoate (n-C18:0) [periplasm] → H+ [cytosol] + Octadecanoate (n-C18:0) [cytosol]

51. Octadecenoate transport via proton symport (OCDCEAt2pp)
   H+ [periplasm] + Octadecenoate (n-C18:1) [periplasm] → H+ [cytosol] + Octadecenoate (n-C18:1) [cytosol]

52. Phosphate transport via ABC system (PIabc), EC 3.6.3.27
   ATP [cytosol] + H2O [cytosol] + Phosphate [extracellular space] → ADP [cytosol] + H+ [cytosol] + 2 Phosphate [cytosol]
   Genes: WP_008336978.1 or WP_012811205.1

53. Phosphate transport in/out via three Na+ symporter (PIt7)
   3 Sodium [extracellular space] + Phosphate [extracellular space] → 3 Sodium [cytosol] + Phosphate [cytosol]
   Genes: WP_012811275.1

54. O Phospho L serine transport in via proton symport (PSER_Lt6)
   H+ [extracellular space] + O-Phospho-L-serine [extracellular space] ⇌ H+ [cytosol] + O-Phospho-L-serine [cytosol]

55. Sulfate transport in via proton symport (SO4t2)
   H+ [extracellular space] + Sulfate [extracellular space] → H+ [cytosol] + Sulfate [cytosol]
   Genes: WP_012811246.1

56. Sulfur diffusion (St)
   Sulfur [extracellular space] ⇌ Sulfur [cytosol]
   Genes: none (spontaneous)

57. Sulfoacetate transport via ABC system (SULAabc)
   ATP [cytosol] + H2O [cytosol] + Sulfoacetate [extracellular space] → ADP [cytosol] + H+ [cytosol] + Phosphate [cytosol] + Sulfoacetate [cytosol]

58. Thiosulfate transport via ABC system (TSULabc), EC 3.6.3.25
   ATP [cytosol] + H2O [cytosol] + Thiosulfate [extracellular space] → ADP [cytosol] + H+ [cytosol] + Phosphate [cytosol] + Thiosulfate [cytosol]
   Genes: WP_012811503.1 and WP_012812047.1 and WP_012812049.1 and WP_012812050.1

59. Uracil transport in via proton symport (URAt2)
   H+ [extracellular space] + Uracil [extracellular space] → H+ [cytosol] + Uracil [cytosol]
   Genes: WP_012811455.1 or WP_012811891.1

60. Xylotriose ABC transport (XYL3abc)
   ATP [cytosol] + H2O [cytosol] + Xylotriose [extracellular space] → ADP [cytosol] + H+ [cytosol] + Phosphate [cytosol] + Xylotriose [cytosol]

61. D-xylose transport via ABC system (XYLabc)
   ATP [cytosol] + H2O [cytosol] + D-Xylose [extracellular space] → ADP [cytosol] + H+ [cytosol] + Phosphate [cytosol] + D-Xylose [cytosol]
   Genes: WP_012812106.1 and WP_012812108.1 and WP_041707687.1

62. Oligo-xylan ABC transport (XYLANabc)
   ATP [cytosol] + H2O [cytosol] + Xylan (4 backbone units, 1 glcur side chain) [extracellular space] → ADP [cytosol] + H+ [cytosol] + Phosphate [cytosol] + Xylan (4 backbone units, 1 glcur side chain) [cytosol]

63. Xylobiose ABC transport (XYLBabc)
   ATP [cytosol] + H2O [cytosol] + Xylobiose [extracellular space] → ADP [cytosol] + H+ [cytosol] + Phosphate [cytosol] + Xylobiose [cytosol]

64. D-xylose transport in via proton symport (XYLt2)
   H+ [extracellular space] + D-Xylose [extracellular space] → H+ [cytosol] + D-Xylose [cytosol]
   Genes: WP_012809868.1 or WP_012812104.1

65. Zinc transport out via antiport (ZN2t4)
   Zinc [cytosol] + H+ [extracellular space] + Potassium [extracellular space] → H+ [cytosol] + Potassium [cytosol] + Zinc [extracellular space]
   Genes: WP_012810499.1